Chorismate biosynthesis in Alteraurantiacibacter aquimixticola

Class: Metabolic intermediate biosynthesis. Proteins placed by automatic annotation (unreviewed entries).

Sub-pathway: chorismate from D-erythrose 4-phosphate and phosphoenolpyruvate
Step 2 of 7: 3-dehydroquinate synthase (EC 4.2.3.4). Genes: aroB (E5222_06210, A0A4T3F3Z9)
  7-phospho-2-dehydro-3-deoxy-D-arabino-heptonate = 3-dehydroquinate + phosphate [RHEA:21968]
Step 3 of 7: 3-dehydroquinate dehydratase (EC 4.2.1.10). Genes: aroQ (E5222_05505, A0A4T3F3P5)
  3-dehydroquinate = 3-dehydroshikimate + H2O [RHEA:21096]
Step 4 of 7: shikimate dehydrogenase (NADP(+)) (EC 1.1.1.25). Genes: aroE (E5222_15590, A0A4T3F3B8)
  shikimate + NADP(+) = 3-dehydroshikimate + NADPH + H(+) [RHEA:17737]
Step 5 of 7: shikimate kinase (EC 2.7.1.71). Genes: aroK (E5222_06215, A0A4V4U911)
  shikimate + ATP = 3-phosphoshikimate + ADP + H(+) [RHEA:13121]
Step 6 of 7: 3-phosphoshikimate 1-carboxyvinyltransferase (EC 2.5.1.19). Genes: aroA (E5222_08430, A0A4T3EZT5)
  3-phosphoshikimate + phosphoenolpyruvate = 5-O-(1-carboxyvinyl)-3-phosphoshikimate + phosphate [RHEA:21256]
Step 7 of 7: chorismate synthase (EC 4.2.3.5). Genes: aroC (E5222_00860, A0A4T3F1V5)
  5-O-(1-carboxyvinyl)-3-phosphoshikimate = chorismate + phosphate [RHEA:21020]
